A KEGG organism pathway
Organism: Marmota marmota marmota (Alpine marmot) (Eukaryotes > Animals > Mammals > Rodents)
Derived from the reference map by orthology, which does not show that the pathway is active here.

[Interactions and regulation (reference wiring, genes placed by orthology)]
  Cd46 binds Msn/107136194 [MSN]/107161116 [MSN].
  Rigi activates Mavs.
  Mavs activates Traf3 and Chuk/Ikbkb/Ikbkg.
  Traf3 activates the complex of Ikbke + Tbk1.
  The complex of Ikbke + Tbk1 activates Irf3 by phosphorylation.
  Irf3 induces expression of 107134700 [IFNA] group (107134700 [IFNA], 107135123 [IFNA], 107147930 [IFNA], 107156481 [IFNA], 107156482 [IFNA], 107156485 [IFNA], 107156486 [IFNA], 107156487 [IFNA], 107156488 [IFNA]) and Ifnb1/107156465 [IFNB].
  Chuk/Ikbkb/Ikbkg activates Nfkbib/Nfkbia.
  Ifih1 activates Mavs.
  Nfkb1/Rela induces expression of 107134700 [IFNA] group and Ifnb1/107156465 [IFNB].
  Tlr4/107141269 [TLR2] activates Myd88.
  Myd88 activates Irak1/Irak4.
  Irak1/Irak4 activates Traf6.
  Traf6 activates the complex of Map3k7 + Tab2.
  The complex of Map3k7 + Tab2 activates Chuk/Ikbkb/Ikbkg by phosphorylation.
  The complex of Map3k7 + Tab2 indirectly activates Mapk8 group (Mapk8, Mapk10, Mapk9, 107144171 [JNK]).
  Mapk8 group activates Jun/Fos.
  Jun/Fos induces expression of Il1a/Il1b, Il6 and Il12a/Il12b.
  Tlr7 activates Myd88.
  Irak1/Irak4 activates Irf7.
  Irf7 induces expression of 107134700 [IFNA] group and Ifnb1/107156465 [IFNB].
  Ifnb1 group (Ifnb1, 107134700 [IFNA], 107135123 [IFNA], 107147930 [IFNA], 107156481 [IFNA], 107156482 [IFNA], 107156485 [IFNA], 107156486 [IFNA], 107156487 [IFNA], 107156488 [IFNA], 107156465 [IFNB]) activates Ifnar1/Ifnar2.
  Ifnar1/Ifnar2 binds Jak1/Tyk2.
  Jak1/Tyk2 activates Stat1/Stat2 by phosphorylation.
  Stat1/Stat2 binds Irf9.
  Irf9 induces expression of 107158653 [OAS]/107158707 [OAS], Adar, Mx1 and Eif2ak2.
  Rack1/107153456 [RACK1] binds Ifnar1/Ifnar2 and Stat1/Stat2.
  Tnfaip3 inhibits Traf6.
  Nfkb1/Rela induces expression of Il1a/Il1b, Il6 and Il12a/Il12b.
  Eif2ak2 phosphorylates Eif2s1.
  Faslg activates Fas.
  Fas activates Fadd.
  Fadd activates Casp8.
  Casp8 activates Casp3/107158031 [CASP3] and Bid.
  Bid activates Bax and Bak1.
  Rchy1 inhibits Tp53 by ubiquitination.
  Tradd activates Fadd.
  Bad inhibits Bcl2 and Bcl2l1 group (Bcl2l1, 107142240 [BCL2L1], 107143681 [BCL2L1], 107153030 [BCL2L1]).
  Bcl2 inhibits Bax and Bak1.
  107135575 [CYC] group (107135575 [CYC], 107136200 [CYC], 107146118 [CYC], 107149067 [CYC], 107151095 [CYC], 107161017 [CYC], 125618140 [CYC]) activates Casp9.
  Casp9 activates Casp3/107158031 [CASP3].
  Apaf1 activates Casp9.
  Cdkn1b inhibits the complex of Ccnd1 group (Ccnd1, Ccnd2, Ccnd3, Ccne2, Ccne1) + Cdk4/Cdk6/Cdk2.
  Il2 activates Il2ra/Il2rb/Il2rg.
  Il2ra/Il2rb/Il2rg binds Jak1/Jak3.
  Jak1/Jak3 activates Stat3/Stat5a/107150572 [STAT5B] by phosphorylation.
  Cd28 indirectly activates Pik3r1 group (Pik3r1, Pik3r3, Pik3r2, Pik3cb, Pik3ca, Pik3cd).
  Pik3r1 group activates Phosphatidylinositol-3,4,5-trisphosphate.
  Phosphatidylinositol-3,4,5-trisphosphate activates Akt3/Akt1/Akt2.
  Akt3/Akt1/Akt2 inhibits Gsk3b by phosphorylation.
  Cblb inhibits Pik3r1 group by ubiquitination.
  Slamf1 inhibits and represses expression of Il12a/Il12b.
  107147460 [FCGR2B] inhibits and represses expression of Il12a/Il12b.

[Genes]
  Pik3cb (107143149): phosphatidylinositol 4,5-bisphosphate 3-kinase catalytic subunit beta isoform isoform X1 [K00922; EC 2.7.1.153]
  Pik3ca (107149519): phosphatidylinositol 4,5-bisphosphate 3-kinase catalytic subunit alpha isoform [K00922; EC 2.7.1.153]
  Pik3cd (107155522): phosphatidylinositol 4,5-bisphosphate 3-kinase catalytic subunit delta isoform isoform X1 [K00922; EC 2.7.1.153]
  Apaf1 (107139684): LOW QUALITY PROTEIN: apoptotic protease-activating factor 1 [K02084]
  Cdk4 (107140113): cyclin-dependent kinase 4 [K02089; EC 2.7.11.22]
  Cdk6 (107160066): cyclin-dependent kinase 6 [K02091; EC 2.7.11.22]
  Bad (107135974): bcl2-associated agonist of cell death [K02158]
  Bax (107151268): apoptosis regulator BAX isoform X1 [K02159]
  Bcl2 (107139463): apoptosis regulator Bcl-2 isoform X1 [K02161]
  Casp3 (107142678): caspase-3 isoform X1 [K02187; EC 3.4.22.56]
  107158031: caspase-3-like [K02187; EC 3.4.22.56]
  Cdk2 (107140193): cyclin-dependent kinase 2 isoform X1 [K02206; EC 2.7.11.22]
  Fadd (107157044): FAS-associated death domain protein [K02373]
  Nfkb1 (107141352): nuclear factor NF-kappa-B p105 subunit isoform X1 [K02580]
  Nfkbib (107151479): NF-kappa-B inhibitor beta [K02581]
  Pik3r1 (107139438): phosphatidylinositol 3-kinase regulatory subunit alpha isoform X2 [K02649]
  Pik3r3 (107141811): phosphatidylinositol 3-kinase regulatory subunit gamma [K02649]
  Pik3r2 (107145061): phosphatidylinositol 3-kinase regulatory subunit beta [K02649]
  Gsk3b (107136282): glycogen synthase kinase-3 beta isoform X1 [K03083; EC 2.7.11.26]
  Csnk2a1 (107139161): casein kinase II subunit alpha isoform X1 [K03097; EC 2.7.11.1]
  Csnk2a2 (107144817): casein kinase II subunit alpha' [K03097; EC 2.7.11.1]
  Csnk2b (107143723): casein kinase II subunit beta isoform X2 [K03115]
  Tradd (107151005): tumor necrosis factor receptor type 1-associated DEATH domain protein [K03171]
  Traf3 (107150805): TNF receptor-associated factor 3 isoform X1 [K03174]
  Traf6 (107135761): TNF receptor-associated factor 6 [K03175; EC 2.3.2.27]
  Eif2s1 (107146232): eukaryotic translation initiation factor 2 subunit 1 [K03237]
  Eif3h (107142870): translation initiation factor 3 subunit H [K03247]
  107143735: heat shock 70 kDa protein 1-like [K03283]
  107143736: heat shock 70 kDa protein 1 [K03283]
  Hspa8 (107145752): heat shock cognate 71 kDa protein [K03283]
  Hspa6 (107147462): heat shock 70 kDa protein 6 [K03283]
  Cd46 (107140590): membrane cofactor protein isoform X1 [K04007]
  Fos (107149351): protein c-Fos [K04379]
  Il1a (107154163): interleukin-1 alpha [K04383]
  Faslg (107147374): tumor necrosis factor ligand superfamily member 6 [K04389]
  Fas (107153328): tumor necrosis factor receptor superfamily member 6 [K04390]
  Casp8 (107138607): caspase-8 isoform X1 [K04398; EC 3.4.22.61]
  Casp9 (107142215): caspase-9 [K04399; EC 3.4.22.62]
  Tab2 (107156048): TGF-beta-activated kinase 1 and MAP3K7-binding protein 2 isoform X1 [K04404]
  Map3k7 (107153854): mitogen-activated protein kinase kinase kinase 7 isoform X1 [K04427; EC 2.7.11.25]
  107144171: LOW QUALITY PROTEIN: mitogen-activated protein kinase 8-like [K04440; EC 2.7.11.24]
  Mapk8 (107153372): mitogen-activated protein kinase 8 isoform X1 [K04440; EC 2.7.11.24]
  Mapk10 (107153644): mitogen-activated protein kinase 10 isoform X1 [K04440; EC 2.7.11.24]
  Mapk9 (107159793): mitogen-activated protein kinase 9 isoform X1 [K04440; EC 2.7.11.24]
  Jun (107141712): transcription factor Jun [K04448]
  Tp53 (107158007): cellular tumor antigen p53 [K04451]
  Akt3 (107140468): RAC-gamma serine/threonine-protein kinase isoform X2 [K04456; EC 2.7.11.1]
  Akt1 (107151082): RAC-alpha serine/threonine-protein kinase isoform X1 [K04456; EC 2.7.11.1]
  Akt2 (107151462): RAC-beta serine/threonine-protein kinase isoform X1 [K04456; EC 2.7.11.1]
  Chuk (107149793): inhibitor of nuclear factor kappa-B kinase subunit alpha isoform X1 [K04467; EC 2.7.11.10]
  Ccnd1 (107156886): G1/S-specific cyclin-D1 [K04503]
  Il1b (107154164): interleukin-1 beta [K04519]
  Bcl2l1 (107139077): bcl-2-like protein 1 isoform X1 [K04570]
  107142240: LOW QUALITY PROTEIN: bcl-2-like protein 1 [K04570]
  107143681: bcl-2-like protein 1 [K04570]
  107153030: bcl-2-like protein 1 [K04570]
  Stat3 (107150570): signal transducer and activator of transcription 3 isoform X1 [K04692]
  Irf9 (107147728): interferon regulatory factor 9 [K04693]
  Bid (107155037): BH3-interacting domain death agonist isoform X1 [K04726]
  Myd88 (107145496): myeloid differentiation primary response protein MyD88 [K04729]
  Irak1 (107160297): interleukin-1 receptor-associated kinase 1 isoform X1 [K04730; EC 2.7.11.1]
  Irak4 (107148556): interleukin-1 receptor-associated kinase 4 isoform X1 [K04733; EC 2.7.11.1]
  Nfkbia (107143750): NF-kappa-B inhibitor alpha [K04734]
  Rela (107156942): transcription factor p65 [K04735]
  Il2ra (107150214): interleukin-2 receptor subunit alpha [K05068]
  Il2rb (107139886): interleukin-2 receptor subunit beta isoform X2 [K05069]
  Il2rg (107155679): cytokine receptor common subunit gamma [K05070]
  Ifnar1 (107136440): interferon alpha/beta receptor 1 isoform X1 [K05130]
  Ifnar2 (107136438): interferon alpha/beta receptor 2 isoform X1 [K05131]
  Tlr7 (107144227): toll-like receptor 7 [K05404]
  Il6 (107146026): interleukin-6 [K05405]
  Il12a (107143551): interleukin-12 subunit alpha [K05406]
  Tbk1 (107140093): serine/threonine-protein kinase TBK1 [K05410; EC 2.7.11.10]
  Irf3 (107151239): interferon regulatory factor 3 isoform X1 [K05411]
  107134700: interferon alpha-5-like [K05414]
  107135123: interferon alpha-13-like [K05414]
  107147930: interferon alpha-5-like [K05414]
  107156481: interferon alpha-5-like [K05414]
  107156482: interferon alpha-5-like [K05414]
  107156485: interferon alpha-5-like [K05414]
  107156486: interferon alpha-5-like [K05414]
  107156487: interferon alpha-5-like [K05414]
  107156488: interferon alpha-5-like [K05414]
  107156465: interferon beta-like [K05415]
  Ifnb1 (107156489): interferon beta [K05415]
  Il12b (107148164): interleukin-12 subunit beta [K05425]
  Il2 (107136571): interleukin-2 [K05429]
  107136194: moesin [K05763]
  Msn (107155694): moesin [K05763]
  107161116: moesin [K05763]
  107145809: T-cell surface glycoprotein CD3 delta chain [K06450]
  107145811: T-cell surface glycoprotein CD3 epsilon chain [K06451]
  107134962: T-cell surface glycoprotein CD3 gamma chain [K06452]
  Cd28 (107138627): T-cell-specific surface glycoprotein CD28 isoform X2 [K06470]
  Slamf1 (107147500): signaling lymphocytic activation molecule family member 1 [K06536]
  107157349: CD209 antigen-like protein C [K06563]
  107157351: CD209 antigen-like protein E isoform X4 [K06563]
  107157478: CD209 antigen-like protein E isoform X2 [K06563]
  107157559: CD209 antigen-like protein E isoform X1 [K06563]
  107157561: CD209 antigen-like protein C isoform X2 [K06563]
  Cdkn1b (107152676): cyclin-dependent kinase inhibitor 1B [K06624]
  Ccne2 (107142513): G1/S-specific cyclin-E2 isoform X1 [K06626]
  Ccne1 (107151531): G1/S-specific cyclin-E1 isoform X2 [K06626]
  Ikbkb (107159633): inhibitor of nuclear factor kappa-B kinase subunit beta isoform X1 [K07209; EC 2.7.11.10]
  Ikbkg (107160284): NF-kappa-B essential modulator isoform X3 [K07210]
  Ikbke (107140610): inhibitor of nuclear factor kappa-B kinase subunit epsilon [K07211; EC 2.7.11.10]
  Rab9a (107144231): ras-related protein Rab-9A isoform X1 [K07899]
  Rab9b (107152498): ras-related protein Rab-9B [K07900]
  107135575: cytochrome c [K08738]
  107136200: cytochrome c [K08738]
  107146118: cytochrome c [K08738]
  107149067: cytochrome c [K08738]
  107151095: cytochrome c [K08738]
  107161017: cytochrome c [K08738]
  125618140: cytochrome c [K08738]
  Irf7 (107157099): interferon regulatory factor 7 [K09447]
  Rchy1 (107153721): RING finger and CHY zinc finger domain-containing protein 1 [K10144; EC 2.3.2.27]
  Tp73 (107155567): tumor protein p73 [K10148]
  Ccnd2 (107154990): G1/S-specific cyclin-D2 [K10151]
  Ccnd3 (107143908): G1/S-specific cyclin-D3 isoform X2 [K10152]
  107141269: toll-like receptor 2 [K10159]
  Tlr4 (107152144): toll-like receptor 4 isoform X1 [K10160]
  Jak1 (107141689): tyrosine-protein kinase JAK1 isoform X1 [K11217; EC 2.7.10.2]
  Jak3 (107145057): tyrosine-protein kinase JAK3 isoform X1 [K11218; EC 2.7.10.2]
  Tyk2 (107145176): non-receptor tyrosine-protein kinase TYK2 isoform X1 [K11219; EC 2.7.10.2]
  Stat1 (107138551): signal transducer and activator of transcription 1-alpha/beta isoform X1 [K11220]
  Stat2 (107140168): signal transducer and activator of transcription 2 isoform X1 [K11221]
  Stat5a (107150571): signal transducer and activator of transcription 5A isoform X1 [K11223]
  107150572: signal transducer and activator of transcription 5B isoform X1 [K11224]
  Tnfaip3 (107155678): tumor necrosis factor alpha-induced protein 3 [K11859; EC 3.4.19.12]
  107147460: low affinity immunoglobulin gamma Fc region receptor II-b-like isoform X1 [K12560]
  Rigi (107147861): antiviral innate immune response receptor RIG-I isoform X1 [K12646; EC 5.6.2.6]
  Ifih1 (107136888): interferon-induced helicase C domain-containing protein 1 isoform X1 [K12647; EC 5.6.2.6]
  Mavs (107139692): mitochondrial antiviral-signaling protein [K12648]
  Adar (107156744): double-stranded RNA-specific adenosine deaminase isoform X1 [K12968; EC 3.5.4.37]
  Bak1 (107143808): bcl-2 homologous antagonist/killer [K14021]
  107158653: 2'-5'-oligoadenylate synthase 3 [K14216; EC 2.7.7.84]
  107158707: LOW QUALITY PROTEIN: 2'-5'-oligoadenylate synthase 1-like [K14216; EC 2.7.7.84]
  107153456: guanine nucleotide-binding protein subunit beta-2-like 1 protein [K14753]
  Rack1 (107160562): guanine nucleotide-binding protein subunit beta-2-like 1 protein [K14753]
  Mx1 (107136493): interferon-induced GTP-binding protein Mx [K14754]
  Eif2ak2 (107137355): interferon-induced, double-stranded RNA-activated protein kinase isoform X1 [K16195; EC 2.7.11.1]
  Cblb (107136344): E3 ubiquitin-protein ligase CBL-B isoform X1 [K22517; EC 2.3.2.27]

Name of this pathway: Measles - Marmota marmota marmota (Alpine marmot)
KEGG pathway mmma05162
Class: Human Diseases > Infectious disease: viral
